Organism: Lotus japonicus
Source: MapMan bin assignment (PLAZA 5.0)

Component LUG/LUH (7):
Lj4g0001690, Lj4g0008004, Lj6g0026610, Lj5g0025520, Lj1g0001170, Lj1g0022487, Lj1g0000004

Adapter component SEU/SLK (4):
Lj1g0005719, Lj1g0024089, LjContig00238g0002815, Lj2g0010509

MapMan bin: RNA biosynthesis > transcriptional regulation > transcriptional repression > LEUNIG-SEUSS repressor complex
Identifier: 15.5.51.6
Parent bin: RNA biosynthesis > transcriptional regulation > transcriptional repression
Child terms with annotated genes: RNA biosynthesis > transcriptional regulation > transcriptional repression > LEUNIG-SEUSS repressor complex > component LUG/LUH (7); RNA biosynthesis > transcriptional regulation > transcriptional repression > LEUNIG-SEUSS repressor complex > adapter component SEU/SLK (4)
